# Photosynthesis > photophosphorylation > chlororespiration > NADH dehydrogenase-like (NDH) complex > assembly and maintenance > assembly factor (CRR1)

Organism: Malus domestica
Source: MapMan bin assignment (PLAZA 5.0)

Genes assigned to this bin (3):
- MD01G1197000
- MD07G1264500
- MD01G1197100

Identifier: 1.1.8.1.6.3
Parent bin: Photosynthesis > photophosphorylation > chlororespiration > NADH dehydrogenase-like (NDH) complex > assembly and maintenance
